MapMan bin: Lipid metabolism > glycerolipid biosynthesis > phosphatidylethanolamine > mitochondrial phosphatidylserine decarboxylation pathway > phosphatidylserine-transfer-dependent route > UPS2-Mdm35 phospholipid transfer complex
Species: Zoysia japonica ssp. nagirizaki
Database: MapMan bin assignment (PLAZA 5.0)
Identifier: 5.2.4.3.1.1
Parent bin: Lipid metabolism > glycerolipid biosynthesis > phosphatidylethanolamine > mitochondrial phosphatidylserine decarboxylation pathway > phosphatidylserine-transfer-dependent route
Child terms with annotated genes: Lipid metabolism > glycerolipid biosynthesis > phosphatidylethanolamine > mitochondrial phosphatidylserine decarboxylation pathway > phosphatidylserine-transfer-dependent route > UPS2-Mdm35 phospholipid transfer complex > component UPS2 (2); Lipid metabolism > glycerolipid biosynthesis > phosphatidylethanolamine > mitochondrial phosphatidylserine decarboxylation pathway > phosphatidylserine-transfer-dependent route > UPS2-Mdm35 phospholipid transfer complex > component Mdm35 (1)

Lipid metabolism > glycerolipid biosynthesis > phosphatidylethanolamine > mitochondrial phosphatidylserine decarboxylation pathway > phosphatidylserine-transfer-dependent route > UPS2-Mdm35 phospholipid transfer complex > component UPS2 (2):
Zjn_sc00018.1.g02020.1.sm.mk, Zjn_sc00022.1.g03060.1.am.mk

Lipid metabolism > glycerolipid biosynthesis > phosphatidylethanolamine > mitochondrial phosphatidylserine decarboxylation pathway > phosphatidylserine-transfer-dependent route > UPS2-Mdm35 phospholipid transfer complex > component Mdm35 (1):
- Zjn_sc00018.1.g05640.1.am.mk
